Organism: Sphingobium boeckii. Proteins placed by automatic annotation (unreviewed entries).

Sub-pathway: 5-aminolevulinate from glycine
Step 1 of 1: 5-aminolevulinate synthase (EC 2.3.1.37). Genes: FHS49_001200 (A0A7W9AGE5)
  succinyl-CoA + glycine + H(+) = 5-aminolevulinate + CO2 + CoA [RHEA:12921]

Sub-pathway: coproporphyrinogen-III from 5-aminolevulinate
Step 1 of 4: porphobilinogen synthase (EC 4.2.1.24). Genes: FHS49_001848 (A0A7W9EE55)
  2 5-aminolevulinate = porphobilinogen + 2 H2O + H(+) [RHEA:24064]
Step 2 of 4: hydroxymethylbilane synthase (EC 2.5.1.61). Genes: FHS49_002617 (A0A7W9AJA4)
  4 porphobilinogen + H2O = hydroxymethylbilane + 4 NH4(+) [RHEA:13185]
Step 4 of 4: uroporphyrinogen decarboxylase (EC 4.1.1.37). Genes: hemE (FHS49_000081, A0A7W9AEF3)
  uroporphyrinogen III + 4 H(+) = coproporphyrinogen III + 4 CO2 [RHEA:19865]

Sub-pathway: protoporphyrinogen-IX from coproporphyrinogen-III (AdoMet route)
Step 1 of 1: coproporphyrinogen dehydrogenase (EC 1.3.98.3). Genes: FHS49_002690 (A0A7W9AJL5)
  coproporphyrinogen III + 2 S-adenosyl-L-methionine = protoporphyrinogen IX + 2 5'-deoxyadenosine + 2 L-methionine + 2 CO2 [RHEA:15425]

Sub-pathway: protoporphyrin-IX from protoporphyrinogen-IX
Step 1 of 1. Genes: FHS49_000082 (A0A7W9AET0)
  protoporphyrinogen IX + 3 A = protoporphyrin IX + 3 AH2 [RHEA:62000]

Pathway: protoporphyrin-IX biosynthesis (porphyrin-containing compound metabolism) in Sphingobium boeckii.
